Integrated stress response (ISR) signaling pathway - Chlamydia psittaci 6BC
KEGG pathway chp04156
Organism: Chlamydia psittaci 6BC (Prokaryotes > Bacteria > Chlamydiota > Chlamydia)
Genes are placed on KEGG's reference pathway by orthology. The organism may not use every step.
Only part of this genome's gene assignments is listed here.
Class: Cellular Processes > Cell growth and death

Genes:
  dnaK (CPSIT_0267): molecular chaperone DnaK [K04043]
  groL (CPSIT_0686): chaperonin [K04077; EC 5.6.1.7]
  CPSIT_1040: chaperonin GroEL [K04077; EC 5.6.1.7]
